A KEGG organism pathway
Organism: Mesitornis unicolor (brown roatelo) (Eukaryotes > Animals > Birds > other Neoaves)
Projected from a reference pathway through KEGG orthologs, so not all of it need apply to this organism.

[Genes]
  DDX46 (104544766): probable ATP-dependent RNA helicase DDX46 [K12811; EC 5.6.2.7]
  DHX38 (104540141): pre-mRNA-splicing factor ATP-dependent RNA helicase PRP16 [K12815; EC 5.6.2.6]
  CDC40 (104542857): pre-mRNA-processing factor 17 [K12816]
  PRPF18 (104539603): pre-mRNA-splicing factor 18 [K12817]
  DHX8 (104548042): ATP-dependent RNA helicase DHX8 [K12818; EC 5.6.2.6]
  SLU7 (104545985): pre-mRNA-splicing factor SLU7 [K12819]
  DHX15 (104546122): putative pre-mRNA-splicing factor ATP-dependent RNA helicase DHX15 [K12820; EC 5.6.2.6]
  104538377: LOW QUALITY PROTEIN: small nuclear ribonucleoprotein-associated protein B'-like [K11086]
  SNRPD1 (104535417): small nuclear ribonucleoprotein Sm D1 isoform X1 [K11087]
  SNRPD3 (104540693): small nuclear ribonucleoprotein Sm D3 [K11088]
  SNRPF (104533634): small nuclear ribonucleoprotein F [K11098]
  SNRPG (104533604): small nuclear ribonucleoprotein G [K11099]
  SNRPC (104533906): U1 small nuclear ribonucleoprotein C [K11095]
  PRPF40A (104546324): pre-mRNA-processing factor 40 homolog A [K12821]
  RBM25 (104539206): RNA-binding protein 25 [K12822]
  DDX5 (104533859): probable ATP-dependent RNA helicase DDX5 [K12823; EC 5.6.2.7]
  TCERG1 (104538525): LOW QUALITY PROTEIN: transcription elongation regulator 1 [K12824]
  SNRPA1 (104533367): U2 small nuclear ribonucleoprotein A' [K11092]
  SNRPB2 (104541339): U2 small nuclear ribonucleoprotein B'' [K11094]
  SF3A1 (104548190): splicing factor 3A subunit 1 [K12825]
  SF3A2 (104538876): splicing factor 3A subunit 2 [K12826]
  SF3A3 (104546164): LOW QUALITY PROTEIN: splicing factor 3A subunit 3 [K12827]
  SF3B1 (104547883): splicing factor 3B subunit 1 [K12828]
  SF3B3 (104541474): splicing factor 3B subunit 3 [K12830]
  SF3B4 (104543430): splicing factor 3B subunit 4 [K12831]
  SF3B6 (104536524): splicing factor 3B subunit 6 [K12833]
  PHF5A (104535249): PHD finger-like domain-containing protein 5A [K12834]
  DDX42 (104537636): ATP-dependent RNA helicase DDX42 isoform X1 [K12835; EC 5.6.2.7]
  104535127: splicing factor U2AF 35 kDa subunit isoform X1 [K12836]
  PUF60 (104544969): poly(U)-binding-splicing factor PUF60 [K12838]
  SMNDC1 (104534657): survival of motor neuron-related-splicing factor 30 [K12839]
  RBM17 (104534363): splicing factor 45 [K12840]
  CHERP (104533918): calcium homeostasis endoplasmic reticulum protein [K12841]
  U2SURP (104536786): U2 snRNP-associated SURP motif-containing protein [K12842]
  RP9 (104547103): retinitis pigmentosa 9 protein [K19604]
  LSM3 (104547975): U6 snRNA-associated Sm-like protein LSm3 [K12622]
  LSM4 (104548466): U6 snRNA-associated Sm-like protein LSm4 [K12623]
  LSM5 (104541445): U6 snRNA-associated Sm-like protein LSm5 [K12624]
  LSM6 (104537029): U6 snRNA-associated Sm-like protein LSm6 [K12625]
  LSM7 (104542921): U6 snRNA-associated Sm-like protein LSm7 [K12626]
  LSM8 (104542037): LSM8 homolog, U6 small nuclear RNA associated [K12627]
  PRPF4 (104546941): U4/U6 small nuclear ribonucleoprotein Prp4 [K12662]
  PPIH (104545108): peptidyl-prolyl cis-trans isomerase H [K09567; EC 5.2.1.8]
  PRPF31 (104547390): U4/U6 small nuclear ribonucleoprotein Prp31 [K12844]
  SNU13 (104545763): NHP2-like protein 1 [K12845]
  USP39 (104546108): U4/U6.U5 tri-snRNP-associated protein 2 [K12847]
  ZMAT2 (104540040): zinc finger matrin-type protein 2 [K12848]
  PRPF38A (104537361): pre-mRNA-splicing factor 38A [K12849]
  PRPF38B (104537603): pre-mRNA-splicing factor 38B [K12850]
  EFTUD2 (104547487): 116 kDa U5 small nuclear ribonucleoprotein component [K12852]
  PRPF6 (104538556): pre-mRNA-processing factor 6 [K12855]
  PRPF8 (104533543): LOW QUALITY PROTEIN: pre-mRNA-processing-splicing factor 8 [K12856]
  SNRNP40 (104534221): U5 small nuclear ribonucleoprotein 40 kDa protein [K12857]
  TXNL4A (104535262): thioredoxin-like protein 4A [K12859]
  PRPF19 (104533297): pre-mRNA-processing factor 19 [K10599; EC 2.3.2.27]
  BCAS2 (104533812): pre-mRNA-splicing factor SPF27 [K12861]
  PLRG1 (104541359): pleiotropic regulator 1 [K12862]
  CWC15 (104547968): LOW QUALITY PROTEIN: spliceosome-associated protein CWC15 homolog [K12863]
  HSPA8 (104534263): heat shock cognate 71 kDa protein isoform X1 [K03283]
  SNW1 (104547172): SNW domain-containing protein 1 [K06063]
  SYF2 (104533698): pre-mRNA-splicing factor SYF2 [K12868]
  104544667: crooked neck-like protein 1 [K12869]
  104535355: pre-mRNA-splicing factor ISY1 homolog [K12870]
  PPIE (104534242): peptidyl-prolyl cis-trans isomerase E [K09564; EC 5.2.1.8]
  CCDC12 (104535010): coiled-coil domain-containing protein 12 [K12871]
  RBM22 (104545136): pre-mRNA-splicing factor RBM22 [K12872]
  BUD31 (104535367): protein BUD31 homolog [K12873]
  AQR (104545970): intron-binding protein aquarius [K12874]
  104539554: protein mago nashi homolog [K12877]
  THOC1 (104542308): THO complex subunit 1 [K12878]
  THOC2 (104546218): THO complex subunit 2 [K12879]
  THOC3 (104541305): THO complex subunit 3 [K12880]
  NCBP1 (104546690): nuclear cap-binding protein subunit 1 [K12882]
  NCBP2 (104535167): nuclear cap-binding protein subunit 2 [K12883]
  104535161: nuclear cap-binding protein subunit 2 [K12883]
  HNRNPA3 (104548878): heterogeneous nuclear ribonucleoprotein A3 [K12741]
  RBMX (104534432): RNA-binding motif protein, X chromosome isoform X1 [K12885]
  104533439: heterogeneous nuclear ribonucleoprotein K-like [K12886]
  HNRNPK (104543381): heterogeneous nuclear ribonucleoprotein K [K12886]
  HNRNPM (104534241): heterogeneous nuclear ribonucleoprotein M isoform X1 [K12887]
  104547787: LOW QUALITY PROTEIN: heterogeneous nuclear ribonucleoprotein U-like [K12888]
  104544500: LOW QUALITY PROTEIN: serine/arginine-rich splicing factor 1-like [K12890]
  SRSF3 (104547184): serine/arginine-rich splicing factor 3 [K12892]
  104545231: LOW QUALITY PROTEIN: serine/arginine-rich splicing factor 6-like [K12893]
  SRSF4 (104547786): serine/arginine-rich splicing factor 4 [K12893]
  104534624: serine/arginine-rich splicing factor 5-like isoform X1 [K12893]
  SRSF5 (104543880): serine/arginine-rich splicing factor 5 [K12893]
  104537923: serine/arginine-rich splicing factor 7 [K12896]
  104540500: serine/arginine-rich splicing factor 7-like [K12896]
  TRA2A (104547774): transformer-2 protein homolog alpha [K12897]
  TRA2B (104535309): transformer-2 protein homolog beta [K12897]
  SRSF10 (104548668): serine/arginine-rich splicing factor 10 [K12900]

Name of this pathway: Spliceosome - Mesitornis unicolor (brown roatelo)
KEGG pathway mui03040
Class: Genetic Information Processing > Transcription
